ADP-L-glycero-beta-D-manno-heptose biosynthesis in Hymenobacter persicinus

Class: Nucleotide-sugar biosynthesis. Proteins placed by automatic annotation (unreviewed entries).

Sub-pathway: ADP-L-glycero-beta-D-manno-heptose from D-glycero-beta-D-manno-heptose 7-phosphate
Step 4 of 4: ADP-glyceromanno-heptose 6-epimerase (EC 5.1.3.20). Genes: rfaD (EWM57_17970, A0A4Q5LBP6)
  ADP-D-glycero-beta-D-manno-heptose = ADP-L-glycero-beta-D-manno-heptose [RHEA:17577]
